MapMan bin: Photosynthesis > photophosphorylation > chlororespiration > NADH dehydrogenase-like (NDH) complex > assembly and maintenance > assembly factor (NDF5)
Species: Zostera marina
Database: MapMan bin assignment (PLAZA 5.0)
Identifier: 1.1.8.1.6.7
Parent bin: Photosynthesis > photophosphorylation > chlororespiration > NADH dehydrogenase-like (NDH) complex > assembly and maintenance

Genes assigned to this bin (1):
- Zosma05g06560
